AT5G61620 targets
Arabidopsis thaliana, PlantRegMap

Family: MYB_related
Product: myb-like transcription factor family protein
Method: promoter scan with the factor's binding motif, no further support

Genes with the motif in their promoter (262):
AT5G45320, AT3G61105, AT2G44380, UMAMIT23, AT5G16650, AT1G03210, AT2G04900, XTH2, ACHT5, AT3G16370, AT3G17712, SAR1, AT3G06680, CAT1, AT1G62680, AT3G08520, AT1G33320, PLC2, APC6, AT5G46780, ARI2, AT1G78010, AT1G04210, AT1G15530, PDK,
SSP4b, TRO, AT1G80950, SCPL13, AT3G54450, iqd33, AT1G63190, AT3G44120, GLR2.4, FC2, AT4G14020, AT1G07135, ATMG00670, AT3G12950, AT1G15010, AT5G45310, HSFA6A, AT3G13700, AT3G02490, AT3G24250, AT2G37950, SCRL10, AT1G26220, BGAL9, AT5G58720,
PnsL1, PCR1, AT1G56418, AT5G38440, AT4G11990, AT3G45673, AT4G05470, IQD3, AT2G30615, DREB2A, PRA1.F4, CCP1, FLS5, CDG1, ADF2, AT1G62290, ECIP1, AT1G02380, AT1G27990, AT5G37840, PAC1, AT5G63000, AT2G04340, AT1G73750, AT2G31141,
AGL41, AT2G25780, AT1G52070, AT5G22050, AT1G72645, AT5G29624, AT5G07870, GSTF6, AT3G28710, ERD14, AT1G06440, AT4G37440, CP12-2, XEG113, AT4G21920, AT4G04340, AT5G49530, NTMC2T5.2, AT3G14830, AT4G17245, AT4G38980, AT2G32820, AT2G31271, WNK2, CYCP4;1,
bZIP75, AT1G60160, AT4G20230, AT5G41750, MIR823, AT1G08900, HCF173, AT5G17650, AT3G50620, HTA13, AT2G09838, AT3G13120, AT1G67865, GATA1, AT1G09130, AT3G06690, AT1G80630, SPL13B, HSFB4, AT4G04320, AT1G10380, WAV2, BZO1, AT5G54170, AT1G72640,
AT1G73480, FSD1, GRF2, AT5G65250, AT4G37190, psbA, AT3G13350, AT2G33051, AT1G34340, LCR35, AT5G53230, AT5G62650, AT1G07750, AT4G08949, IRX12, RLP27, RLP42, AT5G27970, FRO6, AT1G45000, MSI3, AT5G16410, AT3G17626, PLPB, AT1G30720,
AT4G36390, CHLI2, AT4G38900, AT4G38810, AGL61, JMJ18, AT4G01000, AT5G63740, AT1G80960, AT5G16960, AT5G23130, AT3G23180, AT1G16840, CYP83B1, AT5G40250, AT2G43800, AT3G58030, AT4G26920, SAE1B, RL2, CRK, AT2G39410, AT5G22440, KELP, AT1G75600,
AT3G50710, PES2, SESA1, UMAMIT7, ATG8E, AT3G43540, AT4G18150, AT1G18090, MRL1, AT5G11710, AT2G22760, AT2G34355, AT2G38840, AT1G14240, ASE3, AT1G57775, AT3G21390, AT5G35170, MPK20, AT1G70030, AT2G19740, AT1G52100, EXPA21, AOX2, GT-1,
BGLU16, TTL1, AT3G29720, AT3G48390, AT2G03180, ELP2, AT5G64220, AT1G53110, PRR2, AT3G20390, AT2G07140, AT1G20680, AT4G38870, BGLU44, AT5G65370, AT3G53668, STP2, AT1G64600, AT2G04540, SYP122, AT1G31319, AT5G51845, AT2G30990, AT2G35680, scpl47,
AT1G63610, AT2G36320, AT5G07160, AT2G31035, AT1G70420, AT1G29310, AT3G62000, AT3G06390, SPL13A, AT2G23390, AT1G35614, AT1G20740, AT4G27130, AT2G33830, CIPK17, AT4G34840, EMB2024, AT4G21110, FPA, PER4, AT1G51040, AT2G09388, WRKY75, EXO70F1, PUP2,
AT3G43432, AT4G10910, XIH, AT3G18310, AT1G20730, AT4G27450, AT4G36230, AT2G36170, AT5G47460, AT2G07290, AT5G52890, ATG2
